# A0A8I5ZRU1
Organism: Rattus norvegicus (translated from human by orthology)
Evidence: text mining, prediction, high-throughput screens or automatic expansion of pathway diagrams; not curated as such by hand
Identifier: A0A8I5ZRU1

Text-mined or predicted regulation:
1. Transcription factors without a cited paper, each regulates transcription of A0A8I5ZRU1: A0A8I5ZMQ8, E2f4, Ets1, Hnf4a, Mitf, Spi1, Tfap2c [PAZAR, DoRothEA confidence D]; A6HJD2, Max [ENCODE-proximal]